Pathway: Aminoacyl-tRNA biosynthesis - Caldisericum exile
KEGG pathway cex00970
Organism: Caldisericum exile (Prokaryotes > Bacteria > Caldisericota > Caldisericum)
Projected from a reference pathway through KEGG orthologs, so not all of it need apply to this organism.
Class: Genetic Information Processing > Translation

[Reactions]
- L-Asparaginyl-tRNA(Asn) => L-Aspartyl-tRNA(Asn). L-Asparaginyl-tRNA(Asn) + L-Glutamate + Orthophosphate + ADP <=> L-Aspartyl-tRNA(Asn) + L-Glutamine + ATP + H2O (R04212, EC 6.3.5.6). Catalysed by aspartyl-tRNA(Asn)/glutamyl-tRNA(Gln) amidotransferase subunit A: gatA (CSE_06270); aspartyl-tRNA(Asn)/glutamyl-tRNA(Gln) amidotransferase subunit B: gatB (CSE_06280); aspartyl-tRNA(Asn)/glutamyl-tRNA(Gln) amidotransferase subunit C: gatC (CSE_06260).
- L-Glutamate => L-Glutamyl-tRNA(Gln). ATP + L-Glutamate + tRNA(Gln) <=> AMP + Diphosphate + L-Glutamyl-tRNA(Gln) (R03651, EC 6.1.1.24). Catalysed by nondiscriminating glutamyl-tRNA synthetase: gltX (CSE_11060), gltX (CSE_12340).
- Glutaminyl-tRNA => L-Glutamyl-tRNA(Gln). Glutaminyl-tRNA + L-Glutamate + Orthophosphate + ADP <=> L-Glutamyl-tRNA(Gln) + L-Glutamine + ATP + H2O (R03905, EC 6.3.5.7). Catalysed by aspartyl-tRNA(Asn)/glutamyl-tRNA(Gln) amidotransferase subunit A: gatA; aspartyl-tRNA(Asn)/glutamyl-tRNA(Gln) amidotransferase subunit B: gatB; aspartyl-tRNA(Asn)/glutamyl-tRNA(Gln) amidotransferase subunit C: gatC.
- L-Glutamate => L-Glutamyl-tRNA(Glu). tRNA(Glu) + L-Glutamate + ATP <=> L-Glutamyl-tRNA(Glu) + Diphosphate + AMP (R05578, EC 6.1.1.24). Catalysed by nondiscriminating glutamyl-tRNA synthetase: gltX.

[Other genes on the map]
- CSE_t0120: tRNA-Ala [K14218]
- CSE_t0280: tRNA-Ala [K14218]
- CSE_t0460: tRNA-Ala [K14218]
- CSE_t0200: tRNA-Arg [K14219]
- CSE_t0220: tRNA-Arg [K14219]
- CSE_t0230: tRNA-Arg [K14219]
- CSE_t0260: tRNA-Arg [K14219]
- CSE_t0450: tRNA-Arg [K14219]
- CSE_t0300: tRNA-Asn [K14220]
- CSE_t0060: tRNA-Asp [K14221]
- CSE_t0020: tRNA-Cys [K14222]
- CSE_t0110: tRNA-Gln [K14223]
- CSE_t0130: tRNA-Gln [K14223]
- CSE_t0080: tRNA-Glu [K14224]
- CSE_t0010: tRNA-Gly [K14225]
- CSE_t0050: tRNA-Gly [K14225]
- CSE_t0360: tRNA-Gly [K14225]
- CSE_t0210: tRNA-His [K14226]
- CSE_t0290: tRNA-Ile [K14227]
- CSE_t0030: tRNA-Leu [K14228]
- CSE_t0140: tRNA-Leu [K14228]
- CSE_t0150: tRNA-Leu [K14228]
- CSE_t0250: tRNA-Leu [K14228]
- CSE_t0430: tRNA-Leu [K14228]
- CSE_t0090: tRNA-Lys [K14229]
- CSE_t0240: tRNA-Lys [K14229]
- CSE_t0180: tRNA-Met [K14230]
- CSE_t0350: tRNA-Met [K14230]
- CSE_t0410: tRNA-Met [K14230]
- CSE_t0170: tRNA-Phe [K14231]
- CSE_t0190: tRNA-Pro [K14232]
- CSE_t0390: tRNA-Pro [K14232]
- CSE_t0400: tRNA-Pro [K14232]
- CSE_t0270: tRNA-Ser [K14233]
- CSE_t0310: tRNA-Ser [K14233]
- CSE_t0320: tRNA-Ser [K14233]
- CSE_t0440: tRNA-Ser [K14233]
- CSE_t0040: tRNA-Thr [K14234]
- CSE_t0340: tRNA-Thr [K14234]
- CSE_t0380: tRNA-Thr [K14234]
- CSE_t0330: tRNA-Trp [K14235]
- CSE_t0370: tRNA-Tyr [K14236]
- CSE_t0070: tRNA-Val [K14237]
- CSE_t0160: tRNA-Val [K14237]
- CSE_t0420: tRNA-Val [K14237]
